L-lysine biosynthesis via AAA pathway in Profundibacter amoris

Class: Amino-acid biosynthesis. Proteins placed by automatic annotation (unreviewed entries).

Sub-pathway: L-lysine from L-alpha-aminoadipate (fungal route)
Step 3 of 3: saccharopine dehydrogenase (NAD(+), L-lysine-forming) (EC 1.5.1.7). Genes: BAR1_02320 (A0A347UDE2)
  L-saccharopine + NAD(+) + H2O = L-lysine + 2-oxoglutarate + NADH + H(+) [RHEA:12440]
